Chromatin organisation > DNA methylation > RNA-independent DNA methylation > BRAT1-BRP1 anti-silencing regulator complex
Calamus simplicifolius, MapMan bin assignment (PLAZA 5.0)

Identifier: 12.5.2.6
Parent bin: Chromatin organisation > DNA methylation > RNA-independent DNA methylation
Child terms with annotated genes: Chromatin organisation > DNA methylation > RNA-independent DNA methylation > BRAT1-BRP1 anti-silencing regulator complex > component BRAT1 (1); Chromatin organisation > DNA methylation > RNA-independent DNA methylation > BRAT1-BRP1 anti-silencing regulator complex > component BRP1 (1)

Chromatin organisation > DNA methylation > RNA-independent DNA methylation > BRAT1-BRP1 anti-silencing regulator complex > component BRAT1 (1):
CALSI_Maker00005038

Chromatin organisation > DNA methylation > RNA-independent DNA methylation > BRAT1-BRP1 anti-silencing regulator complex > component BRP1 (1):
CALSI_Maker00035047
